Chloroalkane and chloroalkene degradation in Mycobacterium paraffinicum
Subsystem of 53378.3 (emmamglass/ProbioticsAndWomensHealth), a genome-scale metabolic model of Mycobacterium paraffinicum. It holds 9 reactions and 60 genes.
The model file names no subsystems; reactions are grouped by the subsystem or pathway that their identifiers have in BiGG, VMH, KEGG or MetaCyc, so a group may be only a fragment of its pathway.
Identifiers like nao:Y958_03260 are KEGG genes, often of other species, which seem to stand in for this genome's matching genes.

1. cis-1,3-Dichloropropene chlorohydrolase (rxn03669_c), EC 3.8.1.5
   cis-1,3-Dichloropropene + H2O ⇌ cis-3-Chloro-2-propene-1-ol + H+ + Cl-  (cytosol)
   Genes: nao:Y958_03260 or cfi:Celf_3754 or mhad:B586_11785 or mpa:MAP_2057 or mict:FIU95_07325 or msd:MYSTI_07500 or samy:DB32_007926 or cwo:Cwoe_0102 or abac:LuPra_02086 or aja:AJAP_28925

2. 1,2-Dichloroethane halidohydrolase (rxn03596_c), EC 3.8.1.5
   Dutch liquid + H2O ⇌ 2-Chloroethanol + H+ + Cl-  (cytosol)
   Genes: nao:Y958_03260 or cfi:Celf_3754 or mhad:B586_11785 or mpa:MAP_2057 or mict:FIU95_07325 or msd:MYSTI_07500 or samy:DB32_007926 or cwo:Cwoe_0102 or abac:LuPra_02086 or aja:AJAP_28925

3. trans-1,3-Dichloropropene chlorohydrolase (rxn03668_c), EC 3.8.1.5
   trans-1,3-Dichloropropene + H2O ⇌ trans-3-Chloro-2-propene-1-ol + H+ + Cl-  (cytosol)
   Genes: nao:Y958_03260 or cfi:Celf_3754 or mhad:B586_11785 or mpa:MAP_2057 or mict:FIU95_07325 or msd:MYSTI_07500 or samy:DB32_007926 or cwo:Cwoe_0102 or abac:LuPra_02086 or aja:AJAP_28925

4. cis-3-Chloroacrylic acid chlorohydrolase (rxn06907_c), EC 3.8.1.-
   H2O + cis-3-Chloroacrylic acid ⇌ H+ + Cl- + 3-Oxopropanoate  (cytosol)
   Genes: ag:AAR00932

5. cis-3-Chloro-2-propene-1-ol:NAD+ oxidoreductase (rxn14089_c), EC 1.1.1.1
   NAD + cis-3-Chloro-2-propene-1-ol ⇌ cis-3-Chloroallyl aldehyde + NADH + H+  (cytosol)
   Genes: efi:OG1RF_10106 or bts:Btus_1061 or paus:NCTC13651_01146 or mkn:MKAN_22935 or mli:MULP_05152 or lbj:LBJ_2359 or fal:FRAAL5274 or nfa:NFA_35620 or rpb:RPB_1148 or toy:FO059_07865 or gpo:GPOL_c28920 or mpa:MAP_1613c or mdx:BTO20_12475 or mtl:CCDC5180_0696 or pact:CA264_20025 or ntd:EGO55_06025 or mfj:MFLOJ_41770 or mit:OCO_26870 or ccb:Clocel_3267 or myo:OEM_49560 or msm:MSMEG_6616

6. rxn06890 (rxn06890_c), EC 1.2.1.3
   H2O + cis-3-Chloroallyl aldehyde → cis-3-Chloroacrylic acid + 3 H+  (cytosol)
   Genes: mthn:4412656_00732 or bxe:Bxe_A0172 or mmal:CKJ54_08205 or mmal:CKJ54_04045 or mrh:MycrhN_0082 or mia:OCU_17300 or abo:ABO_2709 or mir:OCQ_12480 or mter:4434518_03352 or mpa:MAP_3513 or mshg:MSG_00310 or nno:NONO_c28010 or psea:WY02_17810 or mid:MIP_07359 or mmal:CKJ54_08065 or mia:OCU_13130 or mit:OCO_14280 or mit:OCO_13440 or sld:T261_0279 or fri:FraEuI1c_4321 or mmm:W7S_05780 or myo:OEM_06140 or mpa:MAP_1658 or src:M271_39495

7. Chloroacetaldehyde:NAD+ oxidoreductase (rxn03598_c), EC 1.2.1.-, 1.2.1.3
   2-Chloroethanal + H2O + NAD ⇌ Chloroacetic acid + NADH + 2 H+  (cytosol)
   Genes: mthn:4412656_00732 or bxe:Bxe_A0172 or mmal:CKJ54_08205 or mmal:CKJ54_04045 or mrh:MycrhN_0082 or mia:OCU_17300 or abo:ABO_2709 or mir:OCQ_12480 or mter:4434518_03352 or mpa:MAP_3513 or mshg:MSG_00310 or nno:NONO_c28010 or psea:WY02_17810 or mid:MIP_07359 or mmal:CKJ54_08065 or mia:OCU_13130 or mit:OCO_14280 or mit:OCO_13440 or sld:T261_0279 or fri:FraEuI1c_4321 or mmm:W7S_05780 or myo:OEM_06140 or mpa:MAP_1658 or src:M271_39495

8. ethylene oxide hydrolase (rxn04074_c), EC 3.3.2.10
   1,2-Ethanediol → Ethylene oxide + H2O  (cytosol)
   Genes: kbs:EPA93_04525 or tbh:Tbon_07320

9. Reduced Ferredoxin:Acetylene Oxidoreductase (Atp-Hydrolysing) (rxn06926_c), EC 1.18.6.1
   Ethyne + H2O + ATP + H+ + Reducedferredoxin ⇌ Ethylene + ADP + Phosphate + Oxidizedferredoxin  (cytosol)
   Genes: rca:Rcas_4043 or geo:Geob_2455

Genes: nao:Y958_03260, cfi:Celf_3754, mhad:B586_11785, mpa:MAP_2057, mict:FIU95_07325, msd:MYSTI_07500, samy:DB32_007926, cwo:Cwoe_0102, abac:LuPra_02086, aja:AJAP_28925, efi:OG1RF_10106, bts:Btus_1061, paus:NCTC13651_01146, mkn:MKAN_22935, mli:MULP_05152, lbj:LBJ_2359, fal:FRAAL5274, nfa:NFA_35620, rpb:RPB_1148, toy:FO059_07865, gpo:GPOL_c28920, mpa:MAP_1613c, mdx:BTO20_12475, mtl:CCDC5180_0696, pact:CA264_20025, ntd:EGO55_06025, mfj:MFLOJ_41770, mit:OCO_26870, ccb:Clocel_3267, myo:OEM_49560, msm:MSMEG_6616, mthn:4412656_00732, bxe:Bxe_A0172, mmal:CKJ54_08205, mmal:CKJ54_04045, mrh:MycrhN_0082, mia:OCU_17300, abo:ABO_2709, mir:OCQ_12480, mter:4434518_03352, mpa:MAP_3513, mshg:MSG_00310, nno:NONO_c28010, psea:WY02_17810, mid:MIP_07359, mmal:CKJ54_08065, mia:OCU_13130, mit:OCO_14280, mit:OCO_13440, sld:T261_0279, fri:FraEuI1c_4321, mmm:W7S_05780, myo:OEM_06140, mpa:MAP_1658, src:M271_39495, kbs:EPA93_04525, tbh:Tbon_07320, ag:AAR00932, rca:Rcas_4043, geo:Geob_2455